(R,R)-butane-2,3-diol biosynthesis in Aspergillus alliaceus

Class: Polyol metabolism. Proteins placed by automatic annotation (unreviewed entries).

Sub-pathway: (R,R)-butane-2,3-diol from pyruvate
Step 2 of 3: acetolactate decarboxylase (EC 4.1.1.5). Genes: ETB97_007697 (A0A5N6GD06), ETB97_012921 (A0A8H6A4G4), ETB97_011706 (A0A8H6A689)
  (2S)-2-acetolactate + H(+) = (R)-acetoin + CO2 [RHEA:21580]
